Vesicle trafficking > post-Golgi trafficking > coat protein recruiting > ARF-GTPase
Punica granatum, MapMan bin assignment (PLAZA 5.0)

Identifier: 22.3.2.1
Parent bin: Vesicle trafficking > post-Golgi trafficking > coat protein recruiting

Genes assigned to this bin (10):
PGR142G3036, PGR102G2929, PGR119G0637, PGR102G2127, PGR102G0741, PGR031G2893, PGR142G0718, PGR083G1385, PGR083G0296, PGR142G3190
